oleate biosynthesis I (plants) in Hypericibacter adhaerens
Subsystem of Hypericibacter-adhaerens (paromita98/RECONSTRUCTION-OF-GENOME-SCALE-METABOLIC-MODEL), a genome-scale metabolic model of Hypericibacter adhaerens. It holds 39 reactions and 3 genes.

- ATP + CoA + Butyrate => PPi + H+ + AMP + Butyryl-CoA in the cytosol. Butanoate:CoA ligase (AMP-forming) (EC 6.2.1.3), encoded by NZ_CP042582_1_3287269_3285674. KEGG R01176; MetaNetX MNXR106852.
- ATP + CoA + Palmitate => PPi + H+ + AMP + Palmitoyl-CoA in the cytosol. Palmitate:CoA ligase (AMP-forming) (EC 6.2.1.3), encoded by NZ_CP042582_1_3287269_3285674. KEGG R01280; MetaNetX MNXR99153.
- ATP + CoA + fa1 => PPi + AMP + fa1coa in the cytosol. FACOAL140(ISO) (EC 6.2.1.3), encoded by NZ_CP042582_1_3287269_3285674.
- ATP + CoA + fa4 => PPi + AMP + fa4coa in the cytosol. FACOAL150(anteiso) (EC 6.2.1.3), encoded by NZ_CP042582_1_3287269_3285674.
- ATP + CoA + fa3 => PPi + AMP + fa3coa in the cytosol. FACOAL150(ISO) (EC 6.2.1.3), encoded by NZ_CP042582_1_3287269_3285674.
- ATP + CoA + fa6 => PPi + AMP + fa6coa in the cytosol. FACOAL160(ISO) (EC 6.2.1.3), encoded by NZ_CP042582_1_3287269_3285674.
- ATP + CoA + fa12 => PPi + AMP + fa12coa in the cytosol. FACOAL170(anteiso) (EC 6.2.1.3), encoded by NZ_CP042582_1_3287269_3285674.
- ATP + CoA + fa11 => PPi + AMP + fa11coa in the cytosol. FACOAL170(ISO) (EC 6.2.1.3), encoded by NZ_CP042582_1_3287269_3285674.
- H2O + Dodecanoyl-ACP => H+ + ACP + ddca in the cytosol. Dodecanoyl-[acyl-carrier-protein] hydrolase (EC 3.1.2.21), encoded by NZ_CP042582_1_1708178_1706007 or NZ_CP042582_1_757446_759527. KEGG R04014; MetaNetX MNXR108591.
- ATP + CoA + ddca => PPi + H+ + AMP + Lauroyl-CoA in the cytosol. acyl-coenzyme A ligase (EC 6.2.1.3), encoded by NZ_CP042582_1_3287269_3285674. MetaNetX MNXR120051.
- H2O + Decanoyl-ACP => H+ + ACP + Decanoate in the cytosol. fatty-acyl-ACP hydrolase (EC 3.1.2.14), no gene assigned. KEGG R08158; MetaNetX MNXR111735.
- ATP + CoA + Decanoate => PPi + H+ + AMP + Decanoyl-CoA in the cytosol. fatty-acid--CoA ligase (decanoate), peroxisomal (EC 6.2.1.3), encoded by NZ_CP042582_1_3287269_3285674. MetaNetX MNXR118203.
- H2O + Myristoyl-ACP => H+ + ACP + Myristic acid in the cytosol. fatty-acyl-ACP hydrolase (EC 3.1.2.14), no gene assigned. KEGG R08159; MetaNetX MNXR111736.
- ATP + CoA + Myristic acid => PPi + H+ + AMP + Myristoyl-CoA in the cytosol. acyl-coenzyme A ligase (EC 6.2.1.3), encoded by NZ_CP042582_1_3287269_3285674.
- H2O + Octanoyl-ACP => H+ + ACP + octanoate in the cytosol. fatty-acyl-ACP hydrolase (EC 3.1.2.14), no gene assigned. KEGG R08157; MetaNetX MNXR111734.
- ATP + CoA + octanoate => PPi + H+ + AMP + Octanoyl-CoA in the cytosol. octanoyl-CoA ligase (EC 6.2.1.3), encoded by NZ_CP042582_1_3287269_3285674. MetaNetX MNXR99205.
- ATP [cytosol] + CoA [cytosol] + H+ [extracellular space] + Decanoate [extracellular space] => PPi [cytosol] + 2 H+ [cytosol] + AMP [cytosol] + Decanoyl-CoA [cytosol]. fatty-acid-CoA ligase (decanoate transport via vectoral Co-A coupling) (EC 6.2.1.3), encoded by NZ_CP042582_1_3287269_3285674.
- ATP [cytosol] + CoA [cytosol] + H+ [extracellular space] + ddca [extracellular space] => PPi [cytosol] + 2 H+ [cytosol] + AMP [cytosol] + Lauroyl-CoA [cytosol]. fatty-acid-CoA ligase (dodecanoate transport via vectoral Co-A coupling) (EC 6.2.1.3), encoded by NZ_CP042582_1_3287269_3285674.
- ATP [cytosol] + CoA [cytosol] + H+ [extracellular space] + Myristic acid [extracellular space] => PPi [cytosol] + 2 H+ [cytosol] + AMP [cytosol] + Myristoyl-CoA [cytosol]. fatty-acid-CoA ligase (tetradecanoate transport via vectoral Co-A coupling) (EC 6.2.1.3), encoded by NZ_CP042582_1_3287269_3285674.
- ATP [cytosol] + CoA [cytosol] + H+ [extracellular space] + tetradecenoate [extracellular space] => PPi [cytosol] + H+ [cytosol] + AMP [cytosol] + Tetradecenoyl-CoA [cytosol]. fatty-acid-CoA ligase (tetradecenoate transport via vectoral Co-A coupling) (EC 6.2.1.3), encoded by NZ_CP042582_1_3287269_3285674.
- ATP [cytosol] + CoA [cytosol] + H+ [extracellular space] + Palmitate [extracellular space] => PPi [cytosol] + 2 H+ [cytosol] + AMP [cytosol] + Palmitoyl-CoA [cytosol]. fatty-acid-CoA ligase (hexadecanoate transport via vectoral Co-A coupling) (EC 6.2.1.3), encoded by NZ_CP042582_1_3287269_3285674.
- ATP [cytosol] + CoA [cytosol] + H+ [extracellular space] + hexadecenoate [extracellular space] => PPi [cytosol] + H+ [cytosol] + AMP [cytosol] + Hexadecenoyl-CoA [cytosol]. fatty-acid-CoA ligase (hexadecenoate transport via vectoral Co-A coupling) (EC 6.2.1.3), encoded by NZ_CP042582_1_3287269_3285674.
- ATP [cytosol] + CoA [cytosol] + H+ [extracellular space] + ocdca [extracellular space] => PPi [cytosol] + 2 H+ [cytosol] + AMP [cytosol] + strcoa [cytosol]. fatty-acid-CoA ligase (octadecanoate transport via vectoral Co-A coupling) (EC 6.2.1.3), encoded by NZ_CP042582_1_3287269_3285674.
- ATP [cytosol] + CoA [cytosol] + H+ [extracellular space] + octadecenoate [extracellular space] => PPi [cytosol] + H+ [cytosol] + AMP [cytosol] + Octadecenoyl-CoA [cytosol]. fatty-acid-CoA ligase (octadecenoate transport via vectoral Co-A coupling) (EC 6.2.1.3), encoded by NZ_CP042582_1_3287269_3285674.
- ATP [cytosol] + CoA [cytosol] + H+ [extracellular space] + Hexanoate [extracellular space] => PPi [cytosol] + 2 H+ [cytosol] + AMP [cytosol] + Hexanoyl-CoA [cytosol]. fatty-acid-CoA ligase (hexanoate transport via vectoral Co-A coupling) (EC 6.2.1.3), encoded by NZ_CP042582_1_3287269_3285674.
- ATP [cytosol] + CoA [cytosol] + H+ [extracellular space] + octanoate [extracellular space] => PPi [cytosol] + 2 H+ [cytosol] + AMP [cytosol] + Octanoyl-CoA [cytosol]. fatty-acid-CoA ligase (octanoate transport via vectoral Co-A coupling) (EC 6.2.1.3), encoded by NZ_CP042582_1_3287269_3285674.
- ATP + CoA + octadecynoate => PPi + AMP + Octadecynoyl-CoA in the cytosol. fatty-acid--CoA ligase (octadecynoate) (EC 6.2.1.3), encoded by NZ_CP042582_1_3287269_3285674.
- H2O + Octadecanoyl-ACP => H+ + ACP + ocdca in the cytosol. fatty-acyl-ACP hydrolase (EC 3.1.2.14), no gene assigned.
- ATP + CoA + ocdca => PPi + H+ + AMP + strcoa in the cytosol. acyl-coenzyme A ligase (EC 6.2.1.3), encoded by NZ_CP042582_1_3287269_3285674. MetaNetX MNXR99164.
- ATP + CoA + Fatty acid (Iso-C16:1) <=> PPi + H+ + AMP + Iso-C16:1 CoA in the cytosol. fatty-acid--CoA ligase (Iso-C16:1) (EC 6.2.1.3), encoded by NZ_CP042582_1_3287269_3285674.
- ATP + CoA + Fatty acid (Anteiso-C17:1) <=> PPi + H+ + AMP + Anteiso-C17:1 CoA in the cytosol. fatty-acid--CoA ligase (anteiso-C17:1) (EC 6.2.1.3), encoded by NZ_CP042582_1_3287269_3285674.
- ATP + CoA + Fatty acid (Iso-C17:1) <=> PPi + H+ + AMP + Iso-C17:1 CoA in the cytosol. fatty-acid--CoA ligase (Iso-C17:1) (EC 6.2.1.3), encoded by NZ_CP042582_1_3287269_3285674.
- ATP + CoA + fa1 => PPi + AMP + Iso-C14:0 CoA in the cytosol. fatty-acid--CoA ligase (Iso-C14:0) (EC 6.2.1.3), encoded by NZ_CP042582_1_3287269_3285674.
- ATP + CoA + fa4 => PPi + AMP + Anteiso-C15:0 CoA in the cytosol. fatty-acid--CoA ligase (anteiso-C15:0) (EC 6.2.1.3), encoded by NZ_CP042582_1_3287269_3285674.
- ATP + CoA + fa3 => PPi + AMP + Iso-C15:0 CoA in the cytosol. fatty-acid--CoA ligase (Iso-C15:0) (EC 6.2.1.3), encoded by NZ_CP042582_1_3287269_3285674.
- ATP + CoA + fa6 => PPi + AMP + Iso-C16:0 CoA in the cytosol. fatty-acid--CoA ligase (Iso-C16:0) (EC 6.2.1.3), encoded by NZ_CP042582_1_3287269_3285674.
- ATP + CoA + fa11 => PPi + AMP + Iso-C17:0 CoA in the cytosol. fatty-acid--CoA ligase (Iso-C17:0) (EC 6.2.1.3), encoded by NZ_CP042582_1_3287269_3285674.
- ATP + CoA + Oleate => PPi + H+ + AMP + cis-octadec-9-enoyl-coa in the cytosol. acyl coa transferase (c18:1(c9)) (EC 6.2.1.3), encoded by NZ_CP042582_1_3287269_3285674. MetaNetX MNXR122919.
- H2O + Stearoyl-[acyl-carrier protein] => H+ + ACP + ocdca in the cytosol. RXN-9548 (EC 3.1.2.14), no gene assigned.

Genes: NZ_CP042582_1_3287269_3285674, NZ_CP042582_1_1708178_1706007, NZ_CP042582_1_757446_759527